S-adenosyl-L-methionine cycle II

Organism: Beta vulgaris subsp. vulgaris
Source: SugarbeetCyc enzyme list, placed on PMN pathways by enzyme name (computationally predicted pathway/genome database)

Identifier: PWY-5041
Synonyms: activated methyl cycle; SAM cycle
Pathway class: S-adenosyl-L-methionine Biosynthesis
Evidence in the reference record: computational

Summary (from the reference record of this pathway):
About 20% of methionine is used as a building block of proteins, and the rest of the methionine pool is converted to S-adenosyl-L-methionine (SAM) which is a methyl donor used for many cellular transmethylation reactions. Utilization of the methyl group of SAM is coupled by recycling of the homocysteinyl moiety and regeneration of methionine via the S-adenosyl-L-methionine cycle II (SAM cycle), also known as the activated methyl cycle. Within the SAM cycle, upon donating the methyl group, SAM is converted to S-adenosyl-L-homocysteine (SAH). SAH is then hydrolyzed to homocysteine by SAH hydrolase. The SAH hydrolase reaction is reversible and the equilibrium favors the synthesis of SAH not the hydrolysis of SAH. Thus removal of the hydrolysis products, homocysteine and adenosine, is critical to continual the SAM cycle, which is achieved by metabolizing homocysteine to methione via methione synthase. SAM is then regenerated from methionine to finish the cycle. The pathway is believed to occur universally in many organisms and is located in the cytosol[PMID 15024005]. The SAM cycle was shown to operate in young tea leaves where caffeine biosynthesis also occurs. The methyl group donated by SAM and the adenosine released from SAH were both incorporated to caffeine [PMID 11418110]. The methyl group is used in the three N-methylation steps of caffeine biosynthesis, whereas adenosine is one of the sources of the purine ring of caffeine.

Reactions in order:
1. ATP + L-methionine + H2O => S-adenosyl-L-methionine + phosphate + diphosphate (EC 2.5.1.6; S-ADENMETSYN-RXN)
   enzyme: methionine adenosyltransferase, encoded by BV4_079640_YOZF, BV_032300_CXFC, BV5_122610_PGEJ
   follows step 4
2. S-adenosyl-L-methionine + a demethylated methyl acceptor => S-adenosyl-L-homocysteine + a methylated methyl acceptor + H+ (EC 2.1.1; RXN-7605)
   no enzyme is linked to this step in the database
3. S-adenosyl-L-homocysteine + H2O => L-homocysteine + adenosine (EC 3.3.1.1; ADENOSYLHOMOCYSTEINASE-RXN)
   enzyme: adenosylhomocysteinase, encoded by BV_036940_IGRX, BV3_065500_OMRA
4. 5-methyltetrahydropteroyl tri-L-glutamate + L-homocysteine => tetrahydropteroyl tri-L-glutamate + L-methionine (EC 2.1.1.14; HOMOCYSMET-RXN)
   enzyme: cobalamin-independent homocysteine transmethylase, encoded by BV7_171610_SYTP, BV5_109920_WTZP

Genes (7): BV4_079640_YOZF, BV_032300_CXFC, BV5_122610_PGEJ, BV_036940_IGRX, BV3_065500_OMRA, BV7_171610_SYTP, BV5_109920_WTZP
